# Taurine and hypotaurine metabolism - Sinocyclocheilus grahami (golden-line barbel)
KEGG pathway sgh00430
Organism: Sinocyclocheilus grahami (golden-line barbel) (Eukaryotes > Animals > Fishes > Cypriniformes)
Derived from the reference map by orthology, which does not show that the pathway is active here.
Class: Metabolism > Metabolism of other amino acids

## Reactions
  L-Cysteine => 3-Sulfino-L-alanine. L-Cysteine + Oxygen <=> 3-Sulfino-L-alanine (R00893, EC 1.13.11.20). Catalysed by cysteine dioxygenase: cdo1 (107572968), 107573765.
  L-Cysteate => Taurine. L-Cysteate <=> Taurine + CO2 (R01682, EC 4.1.1.15, 4.1.1.29). Catalysed by glutamate decarboxylase: 107557126, 107567402, 107571742, gad1b (107582324), 107584517, gad2 (107588024), gad1a (107588269), gad1 (107602310); sulfinoalanine decarboxylase / aspartate 1-decarboxylase: csad (107594027), 107599458.
  Taurine => 5-L-Glutamyl-taurine. (5-L-Glutamyl)-peptide + Taurine <=> Peptide + 5-L-Glutamyl-taurine (R01687, EC 2.3.2.2). Catalysed by gamma-glutamyltranspeptidase / glutathione hydrolase: 107553585, 107557492, 107558798; gamma-glutamyltranspeptidase / glutathione hydrolase / leukotriene-C4 hydrolase: 107550924, 107550935, 107554400, 107554426, 107558081, 107558123, 107575006, 107575100, 107575681, 107576549, 107577136, 107577948, 107580168, 107602034, ggt1b (107602052).
  3-Sulfino-L-alanine => Hypotaurine. 3-Sulfino-L-alanine <=> Hypotaurine + CO2 (R02466, EC 4.1.1.15, 4.1.1.29). Catalysed by glutamate decarboxylase: 107557126, 107567402, 107571742, gad1b, 107584517, gad2, gad1a, gad1; sulfinoalanine decarboxylase / aspartate 1-decarboxylase: csad, 107599458.
  Hypotaurine => Taurine. Hypotaurine + NADPH + H+ + Oxygen <=> Taurine + NADP+ + H2O (R12959, EC 1.8.1.-). Catalysed by dimethylaniline monooxygenase (N-oxide forming) / hypotaurine monooxygenase: 107581476, 107581477, 107581478, 107581480, 107597799, 107597801.
  Cysteamine => Hypotaurine. Cysteamine + Oxygen <=> Hypotaurine (R02467, EC 1.13.11.19). Catalysed by cysteamine dioxygenase: adob (107561692), 107593521, 107596610, 107596613.

## Compounds on the reference map, across all species
Pyruvate; Acetyl-CoA; L-Glutamate; 2-Oxoglutarate; Acetate; L-Alanine; Acetaldehyde; Sulfite; L-Cysteine; Acetyl phosphate; Taurine; L-Cysteate; Hypotaurine; Sulfoacetaldehyde; 3-Sulfino-L-alanine; Cysteamine; Taurocyamine; N-Phosphotaurocyamine; Taurocholate; 2-Hydroxyethanesulfonate; 5-L-Glutamyl-taurine; Aminoacetaldehyde; Sulfoacetate; Sulfoacetyl-CoA

## Related pathways
  Cysteine and methionine metabolism; Glutathione metabolism; Pyruvate metabolism; Sulfur metabolism
